Organism: Flavobacterium cutihirudinis. Proteins placed by automatic annotation (unreviewed entries).

Sub-pathway: AMP from IMP
Step 1 of 2: adenylosuccinate synthase (EC 6.3.4.4). Genes: purA (BD847_0168, A0A3D9G105)
  IMP + L-aspartate + GTP = N(6)-(1,2-dicarboxyethyl)-AMP + GDP + phosphate + 2 H(+) [RHEA:15753]
Step 2 of 2: adenylosuccinate lyase (EC 4.3.2.2). Genes: BD847_2959 (A0A3D9FTD4)
  N(6)-(1,2-dicarboxyethyl)-AMP = fumarate + AMP [RHEA:16853]
  (2S)-2-[5-amino-1-(5-phospho-beta-D-ribosyl)imidazole-4-carboxamido]succinate = 5-amino-1-(5-phospho-beta-D-ribosyl)imidazole-4-carboxamide + fumarate [RHEA:23920]

Pathway: AMP biosynthesis via de novo pathway (purine metabolism) in Flavobacterium cutihirudinis.
